Type IVB secretion/DNA transfer system in Plantactinospora BB1

Genome GCF_003030385.1 (Actinomycetota); 1 of 7 orthologous groups present.

- DotG, Type IVB secretion/DNA transfer system protein DotG/IcmE, contains pentapeptide repeats (COG1357): C6W10_RS02310 (WP_234361860.1, 304 aa), C6W10_RS07635 (WP_107257449.1, 356 aa), C6W10_RS18230 (WP_159104640.1, 327 aa), C6W10_RS27925 (WP_107261917.1, 421 aa), C6W10_RS29855 (WP_107262457.1, 203 aa)
Not found in this genome: DotC (COG6034), DotD (COG6035), DotE (COG6036), DotF (COG6037), DotH (COG6038), DotN (COG6039)
